Organism: Marinithermus hydrothermalis DSM 14884. Proteins placed by automatic annotation (unreviewed entries).

Sub-pathway: FAD from FMN
Step 1 of 1: FAD synthase (EC 2.7.7.2); riboflavin kinase (EC 2.7.1.26). Genes: Marky_1099 (F2NMF3)
  FMN + ATP + H(+) = FAD + diphosphate [RHEA:17237]
  riboflavin + ATP = FMN + ADP + H(+) [RHEA:14357]

Pathway: FAD biosynthesis (cofactor biosynthesis) in Marinithermus hydrothermalis DSM 14884.
